Serine biosynthesis in Methyloligella GL2

Genome GCF_013341275.1 (Alphaproteobacteria); 3 of 4 orthologous groups present.

- SerC, Phosphoserine aminotransferase (COG1932; EC 2.6.1.52): HT051_RS04890 (WP_174540993.1, 389 aa)
- SerB, Phosphoserine phosphatase (COG0560; EC 3.1.3.3): HT051_RS03125 (WP_174540690.1, 329 aa), HT051_RS05435 (WP_174541093.1, 208 aa), HT051_RS07415 (WP_174541444.1, 490 aa)
- GlyA, Glycine/serine hydroxymethyltransferase (COG0112; EC 2.1.2.1): HT051_RS09170 (WP_174541748.1, 434 aa)
Not found in this genome: SerA (COG0111)
